A KEGG organism pathway
Organism: Physeter macrocephalus (sperm whale) (Eukaryotes > Animals > Mammals > Artiodactyla)
Projected from a reference pathway through KEGG orthologs, so not all of it need apply to this organism.

Interactions and regulation (reference wiring, genes placed by orthology):
- OR6M1 activates GNB1 group (GNB1, GNG7, 102997025 [GNAL], 114483879 [GNAL]).
- GNB1 group activates ADCY3.
- ADCY3 activates 3',5'-Cyclic AMP.
- 3',5'-Cyclic AMP activates CNGA4/CNGB1/114484669 [CNGA2].
- Calcium cation activates NCALD by binding.
- NCALD activates GUCY2D.
- GUCY2D activates 3',5'-Cyclic GMP.
- 3',5'-Cyclic GMP activates PRKG1/PRKG2 and CNGA3.
- GRK3/GRK2/114485015 [ADRBK] inhibits OR6M1 by phosphorylation.
- 3',5'-Cyclic AMP activates PRKACB/PRKACA.
- PRKACB/PRKACA inhibits OR6M1 by phosphorylation.
- ARRB1/ARRB2 inhibits OR6M1 by phosphorylation.
- RGS2 inhibits ADCY3.
- 3',5'-Cyclic GMP activates PDE2A.
- Calcium cation activates CALM1 group (CALM1, CALM3, CALML4, 102977506 [CALM], 102988232 [CALM], 102996886 [CALM], 129392645 [CALM]) by binding.
- CALM1 group inhibits CNGA4/CNGB1/114484669 [CNGA2].
- CALM1 group activates CAMK2B group (CAMK2B, CAMK2D, CAMK2G, CAMK2A) and PDE1A/PDE1C/102982019 [PDE1].
- CAMK2B group inhibits ADCY3 by phosphorylation.

Genes:
- GRK3 (102978788): beta-adrenergic receptor kinase 2 [K00910; EC 2.7.11.15]
- GRK2 (102996848): beta-adrenergic receptor kinase 1 isoform X1 [K00910; EC 2.7.11.15]
- 114485015: beta-adrenergic receptor kinase 2-like [K00910; EC 2.7.11.15]
- CALM1 (102976671): calmodulin-1 [K02183]
- 102977506: uncharacterized protein LOC102977506 [K02183]
- 102988232: calmodulin-alpha [K02183]
- CALM3 (102988309): calmodulin-3 [K02183]
- CALML4 (102993731): calmodulin-like protein 4 isoform X1 [K02183]
- 102996886: calmodulin-1-like [K02183]
- 129392645: neo-calmodulin-like [K02183]
- OR6M1 (102996521): LOW QUALITY PROTEIN: olfactory receptor 6M1 [K04257]
- PRKACB (102981091): cAMP-dependent protein kinase catalytic subunit beta isoform X1 [K04345; EC 2.7.11.11]
- PRKACA (102995361): cAMP-dependent protein kinase catalytic subunit alpha isoform X1 [K04345; EC 2.7.11.11]
- ARRB1 (102984518): beta-arrestin-1 [K04439]
- ARRB2 (102986742): beta-arrestin-2 isoform X1 [K04439]
- CAMK2B (102980540): calcium/calmodulin-dependent protein kinase type II subunit beta isoform X1 [K04515; EC 2.7.11.17]
- CAMK2D (102988954): calcium/calmodulin-dependent protein kinase type II subunit delta isoform X25 [K04515; EC 2.7.11.17]
- CAMK2G (102994812): calcium/calmodulin-dependent protein kinase type II subunit gamma isoform X2 [K04515; EC 2.7.11.17]
- CAMK2A (102995187): calcium/calmodulin-dependent protein kinase type II subunit alpha [K04515; EC 2.7.11.17]
- GNB1 (102986172): guanine nucleotide-binding protein G(I)/G(S)/G(T) subunit beta-1 [K04536]
- GNG7 (112067655): guanine nucleotide-binding protein G(I)/G(S)/G(O) subunit gamma-7 [K04543]
- 102997025: guanine nucleotide-binding protein G(olf) subunit alpha isoform X2 [K04633]
- 114483879: guanine nucleotide-binding protein G(olf) subunit alpha isoform X1 [K04633]
- 114484669: cyclic nucleotide gated channel alpha 2 [K04949]
- CNGA3 (102973854): cyclic nucleotide gated channel alpha 3 [K04950]
- CNGA4 (102975314): cyclic nucleotide gated channel alpha 4 [K04951]
- CNGB1 (102994707): cyclic nucleotide gated channel beta 1 [K04952]
- SLC8A2 (102977412): sodium/calcium exchanger 2 [K05849]
- SLC8A1 (102983208): sodium/calcium exchanger 1 isoform X4 [K05849]
- 114483958: sodium/calcium exchanger 3 [K05849]
- PRKG1 (102991499): cGMP-dependent protein kinase 1 isoform X1 [K07376; EC 2.7.11.12]
- ADCY3 (102989136): adenylate cyclase type 3 isoform X3 [K08043; EC 4.6.1.1]
- GUCY2D (102991189): retinal guanylyl cyclase 1 [K12321; EC 4.6.1.2]
- SLC24A4 (102994611): sodium/potassium/calcium exchanger 4 isoform X1 [K13752]
- 102982019: dual specificity calcium/calmodulin-dependent 3',5'-cyclic nucleotide phosphodiesterase 1B [K13755; EC 3.1.4.17]
- PDE1A (102989661): dual specificity calcium/calmodulin-dependent 3',5'-cyclic nucleotide phosphodiesterase 1A isoform X1 [K13755; EC 3.1.4.17]
- PDE1C (102991688): LOW QUALITY PROTEIN: dual specificity calcium/calmodulin-dependent 3',5'-cyclic nucleotide phosphodiesterase 1C [K13755; EC 3.1.4.17]
- RGS2 (102991548): regulator of G-protein signaling 2 [K18154]
- PDE2A (102984013): cGMP-dependent 3',5'-cyclic phosphodiesterase isoform X2 [K18283; EC 3.1.4.17]
- PRKG2 (102985621): cGMP-dependent protein kinase 2 isoform X1 [K19477; EC 2.7.11.12]
- NCALD (102982225): neurocalcin delta [K19695]

The pathway described above: Olfactory transduction - Physeter macrocephalus (sperm whale)
KEGG pathway pcad04740
Class: Organismal Systems > Sensory system

Within the compact cilia of the olfactory receptor neurons (ORNs) a cascade of enzymatic activity transduces the binding of an odorant molecule to a receptor into an electrical signal that can be transmitted to the brain. Odorant molecules bind to a receptor protein (R) coupled to an olfactory specific Gs-protein (G) and activate a type III adenylyl cyclase (AC), increasing intracellular cAMP levels. cAMP targets an olfactory-specific cyclic-nucleotide gated ion channel (CNG), allowing cations, particularly Na and Ca, to flow down their electrochemical gradients into the cell, depolarizing the ORN. Furthermore, the Ca entering the cell is able to activate a Ca-activated Cl channel, which would allow Cl to flow out of the cell, thus further increasing the depolarization. Elevated intracellular Ca causes adaptation by at least two different molecular steps: inhibition of the activity of adenylyl cyclase via CAMKII-dependent phosphorylation and down-regulation of the affinity of the CNG channel to cAMP.
